Saccharopolyspora spinosa NRRL 18395

Carbohydrate-active enzymes of this genome, by CAZy family (locus or protein name [GenBank protein]).
Taxonomy ID: 994479
Lineage: cellular organisms; Bacteria; Bacillati; Actinomycetota; Actinomycetes; Pseudonocardiales; Pseudonocardiaceae; Saccharopolyspora; Saccharopolyspora spinosa
Glycoside Hydrolases (GH) in 57 proteins; GlycosylTransferases (GT) in 64 proteins; Polysaccharide Lyases (PL) in 1 proteins; Carbohydrate Esterases (CE) in 7 proteins; Auxiliary Activitys (AA) in 1 proteins; Carbohydrate-Binding Modules (CBM) in 9 proteins

GH1
  ACOQFF_25180 [XQQ80853.1]
GH2
  ACOQFF_23560 [XQQ80552.1]
GH3
  ACOQFF_01765 [XQQ83996.1]
  ACOQFF_20375 [XQQ87346.1]
GH13
  ACOQFF_07220 (fragment) [XQQ84973.1]
  ACOQFF_09070 (fragment) [XQQ85305.1]
  ACOQFF_34735 [XQQ82596.1]
GH15
  ACOQFF_02405 (OtsB) [XQQ84109.1]
  ACOQFF_19715 [XQQ87225.1]
  ACOQFF_26245 [XQQ81047.1]
  ACOQFF_20140 [XQQ87301.1]
  ACOQFF_13030 [XQQ86009.1]
GH16
  ACOQFF_24340 [XQQ80694.1]
  ACOQFF_37150 [XQQ83037.1]
GH18
  ACOQFF_28200 (fragment) [XQQ81390.1]
  ACOQFF_36395 [XQQ82895.1]
  ACOQFF_26990 [XQQ81180.1]
  ACOQFF_14145 [XQQ87672.1]
  ACOQFF_05625 [XQQ84686.1]
  ACOQFF_23610 [XQQ80562.1]
  ACOQFF_11060 [XQQ85666.1]
GH19
  ACOQFF_13475 [XQQ86093.1]
GH20
  ACOQFF_22880 [XQQ80428.1]
GH25
  ACOQFF_11530 [XQQ85752.1]
  ACOQFF_20820 [XQQ87427.1]
  ACOQFF_39290 [XQQ83425.1]
GH25+CBM50
  ACOQFF_03200 [XQQ84252.1]
GH33
  ACOQFF_09075 (fragment) [XQQ85306.1]
GH35
  ACOQFF_01570 [XQQ83961.1]
GH38
  ACOQFF_20950 [XQQ87452.1]
GH43
  ACOQFF_23115 [XQQ80469.1]
GH64
  ACOQFF_31110 (fragment) [XQQ87809.1]
GH65
  ACOQFF_14040 [XQQ86202.1]
  ACOQFF_13235 [XQQ86047.1]
GH84
  ACOQFF_02645 [XQQ84155.1]
GH92
  ACOQFF_19185 [XQQ87129.1]
GH116+CBM38+GH116
  ACOQFF_29725 [XQQ81671.1]
GH130
  ACOQFF_19190 [XQQ87130.1]
GH171
  ACOQFF_01760 [XQQ83995.1]
GH172
  ACOQFF_30695 [XQQ81854.1]
  ACOQFF_13010 [XQQ86005.1]
  ACOQFF_04955 [XQQ84567.1]
GH178
  ACOQFF_11585 [XQQ85761.1]
GH183
  ACOQFF_03965 [XQQ84389.1]
GH184
  ACOQFF_08810 [XQQ85257.1]
  ACOQFF_29500 [XQQ81628.1]
GHnc
  ACOQFF_04110 [XQQ84414.1]
  ACOQFF_04105 [XQQ84413.1]
  ACOQFF_13515 [XQQ86101.1]
  ACOQFF_10560 [XQQ85578.1]
  ACOQFF_04145 [XQQ84420.1]
  ACOQFF_32430 [XQQ82172.1]
  ACOQFF_23800 [XQQ80595.1]
  ACOQFF_03985 [XQQ84392.1]
  ACOQFF_39430 [XQQ83452.1]
GHnc+CBM50
  ACOQFF_02825 [XQQ84186.1]
  ACOQFF_21545 [XQQ80182.1]
GT1
  ACOQFF_23330 [XQQ80509.1]
  ACOQFF_36220 [XQQ82864.1]
  ACOQFF_27180 [XQQ81212.1]
  ACOQFF_34390 [XQQ82535.1]
  ACOQFF_25040 (fragment) [XQQ80826.1]
  ACOQFF_27230 [XQQ81222.1]
  ACOQFF_21420 [XQQ80158.1]
  ACOQFF_25045 (fragment) [XQQ80827.1]
GT2
  ACOQFF_38880 [XQQ83351.1]
  ACOQFF_23160 [XQQ80478.1]
  ACOQFF_32280 [XQQ82143.1]
  ACOQFF_35885 [XQQ82804.1]
  ACOQFF_00680 [XQQ83801.1]
  ACOQFF_00720 [XQQ83808.1]
  ACOQFF_16845 [XQQ86730.1]
  ACOQFF_35825 [XQQ82795.1]
  ACOQFF_18935 [XQQ87090.1]
  ACOQFF_11170 [XQQ85688.1]
  ACOQFF_23605 [XQQ80561.1]
  ACOQFF_12140 [XQQ85852.1]
  ACOQFF_35870 [XQQ82802.1]
  ACOQFF_29615 (MftF) [XQQ81650.1]
  ACOQFF_29185 (fragment) [XQQ81571.1]
  ACOQFF_00790 [XQQ83822.1]
  ACOQFF_07555 [XQQ85036.1]
  ACOQFF_33955 [XQQ82456.1]
GT2+GTnc
  ACOQFF_35890 [XQQ82805.1]
  ACOQFF_00350 [XQQ83743.1]
GT4
  ACOQFF_23595 [XQQ80559.1]
  ACOQFF_35895 [XQQ82806.1]
  ACOQFF_38405 (MshA) [XQQ83265.1]
  ACOQFF_03230 [XQQ84258.1]
  ACOQFF_38095 [XQQ83205.1]
  ACOQFF_03220 [XQQ84256.1]
  ACOQFF_26770 [XQQ81140.1]
  ACOQFF_35880 [XQQ82803.1]
  ACOQFF_26780 [XQQ81142.1]
  ACOQFF_24990 [XQQ80817.1]
  ACOQFF_35875 [XQQ87856.1]
  ACOQFF_23620 [XQQ80564.1]
  ACOQFF_11575 [XQQ85760.1]
GT20
  ACOQFF_02400 [XQQ84108.1]
GT28
  ACOQFF_22355 [XQQ80329.1]
  ACOQFF_32870 (MurG) [XQQ87825.1]
GT35
  ACOQFF_34470 (GlgP) [XQQ82548.1]
GT39
  ACOQFF_03945 [XQQ84385.1]
GT51
  ACOQFF_40425 [XQQ83626.1]
  ACOQFF_35015 [XQQ87848.1]
  ACOQFF_01610 [XQQ83968.1]
GT53
  ACOQFF_00785 [XQQ83821.1]
  ACOQFF_21760 [XQQ80222.1]
  ACOQFF_00730 [XQQ83810.1]
  ACOQFF_07550 [XQQ85035.1]
GT85
  ACOQFF_32725 [XQQ82227.1]
GT87
  ACOQFF_23845 [XQQ80604.1]
  ACOQFF_00670 [XQQ83799.1]
  ACOQFF_40455 [XQQ83631.1]
GT119
  ACOQFF_32875 (FtsW) [XQQ82254.1]
  ACOQFF_00160 [XQQ83709.1]
GTnc
  ACOQFF_14110 [XQQ86216.1]
GTnc+GT4
  ACOQFF_08900 [XQQ85275.1]
PLnc
  ACOQFF_26760 [XQQ81138.1]
CE4
  ACOQFF_16055 [XQQ86580.1]
  ACOQFF_16465 [XQQ86657.1]
CE9
  ACOQFF_39505 (NagA) [XQQ83466.1]
CE14
  ACOQFF_04790 (McA) [XQQ84539.1]
  ACOQFF_08635 (MshB) [XQQ87617.1]
  ACOQFF_37080 [XQQ83023.1]
  ACOQFF_05210 (MshB) [XQQ84614.1]
AA10
  ACOQFF_22280 [XQQ80314.1]
CBM13
  ACOQFF_17215 [XQQ86796.1]
CBM32
  ACOQFF_15730 [XQQ86520.1]
CBM50
  ACOQFF_15645 [XQQ86503.1]
CBM50+CBM50
  ACOQFF_26100 [XQQ81019.1]
  ACOQFF_29440 [XQQ81617.1]